L-methionine biosynthesis via de novo pathway in Alkalibacter saccharofermentans DSM 14828

Class: Amino-acid biosynthesis. Proteins placed by automatic annotation (unreviewed entries).

Sub-pathway: L-homoserine from L-aspartate
Step 1 of 3: aspartate kinase (EC 2.7.2.4). Genes: SAMN02746064_01551 (A0A1M4XN67), SAMN02746064_01887 (A0A1M4YWP1)
  L-aspartate + ATP = 4-phospho-L-aspartate + ADP [RHEA:23776]
Step 2 of 3: aspartate-semialdehyde dehydrogenase (EC 1.2.1.11). Genes: asd (SAMN02746064_01555, A0A1M4XNY0)
  L-aspartate 4-semialdehyde + phosphate + NADP(+) = 4-phospho-L-aspartate + NADPH + H(+) [RHEA:24284]
Step 3 of 3: homoserine dehydrogenase (EC 1.1.1.3). Genes: SAMN02746064_01886 (A0A1M4YWC3)
  L-homoserine + NADP(+) = L-aspartate 4-semialdehyde + NADPH + H(+) [RHEA:15761]

Sub-pathway: L-methionine from L-homocysteine (MetH route)
Step 1 of 1: methionine synthase (EC 2.1.1.13). Genes: SAMN02746064_00951 (A0A1M4VDD4)
  (6S)-5-methyl-5,6,7,8-tetrahydrofolate + L-homocysteine = (6S)-5,6,7,8-tetrahydrofolate + L-methionine [RHEA:11172]

Sub-pathway: O-acetyl-L-homoserine from L-homoserine
Step 1 of 1: homoserine O-acetyltransferase (EC 2.3.1.31). Genes: metAA (SAMN02746064_01626, A0A1M4XYM6)
  L-homoserine + acetyl-CoA = O-acetyl-L-homoserine + CoA [RHEA:13701]
